# Nicotinate and nicotinamide metabolism - Aquipluma nitroreducens
KEGG pathway anf00760
Organism: Aquipluma nitroreducens (Prokaryotes > Bacteria > Bacteroidota > Aquipluma)
The steps and any description are KEGG's general ones. This genome's genes are matched to them by orthology.
Class: Metabolism > Metabolism of cofactors and vitamins

## NAD biosynthesis, aspartate => quinolinate => NAD (module M00115, complete in this genome)
1. L-Aspartate => Iminoaspartate. L-Aspartate + Oxygen <=> Iminoaspartate + Hydrogen peroxide (R00481, EC 1.4.3.16). Catalysed by L-aspartate oxidase: AQPE_3079.
2. Iminoaspartate => Quinolinate. Quinolinate + 2 H2O + Orthophosphate <=> Iminoaspartate + Glycerone phosphate (R04292, EC 2.5.1.72). Catalysed by quinolinate synthase: AQPE_2607, AQPE_4331.
3. Quinolinate => Nicotinate D-ribonucleotide. Nicotinate D-ribonucleotide + Diphosphate + CO2 <=> Quinolinate + 5-Phospho-alpha-D-ribose 1-diphosphate (R03348, EC 2.4.2.19). Catalysed by nicotinate-nucleotide pyrophosphorylase (carboxylating): AQPE_3078.
4. Nicotinate D-ribonucleotide <=> Deamino-NAD+. ATP + Nicotinate D-ribonucleotide <=> Diphosphate + Deamino-NAD+ (R03005, EC 2.7.7.18). Catalysed by nicotinate-nucleotide adenylyltransferase: AQPE_1546.
5. Deamino-NAD+ => NAD+. ATP + Deamino-NAD+ + Ammonia <=> AMP + Diphosphate + NAD+ (R00189, EC 6.3.1.5). Catalysed by NAD+ synthase: AQPE_4750. Alternatively: ATP + Deamino-NAD+ + L-Glutamine + H2O <=> AMP + Diphosphate + NAD+ + L-Glutamate (R00257, EC 6.3.5.1). Catalysed by NAD+ synthase (glutamine-hydrolysing): AQPE_1372.

## Further reactions
Succinate semialdehyde => Succinate. Succinate semialdehyde + NAD+ + H2O <=> Succinate + NADH + H+ (R00713, EC 1.2.1.16). Catalysed by succinate-semialdehyde dehydrogenase / glutarate-semialdehyde dehydrogenase: AQPE_2275.
Succinate semialdehyde => Succinate. Succinate semialdehyde + NADP+ + H2O <=> Succinate + NADPH + H+ (R00714, EC 1.2.1.16, 1.2.1.79). Catalysed by succinate-semialdehyde dehydrogenase / glutarate-semialdehyde dehydrogenase: AQPE_2275.
Nicotinate D-ribonucleotide => Nicotinate D-ribonucleoside. Nicotinate D-ribonucleotide + H2O <=> Nicotinate D-ribonucleoside + Orthophosphate (R03346, EC 3.1.3.5). Catalysed by 5'-nucleotidase: AQPE_0919; 5'/3'-nucleotidase: AQPE_4213.
Nicotinate D-ribonucleoside <=> Nicotinate. Nicotinate D-ribonucleoside + Orthophosphate <=> Nicotinate + alpha-D-Ribose 1-phosphate + H+ (R02295, EC 2.4.2.1). Catalysed by purine-nucleoside phosphorylase: AQPE_1613.
Deamino-NAD+ => Nicotinate D-ribonucleotide. Deamino-NAD+ + H2O <=> AMP + Nicotinate D-ribonucleotide (R03004, EC 3.6.1.22). Catalysed by NAD+ diphosphatase: AQPE_4679.
NAD+ => Nicotinamide D-ribonucleotide. NAD+ + H2O <=> AMP + Nicotinamide D-ribonucleotide (R00103, EC 3.6.1.22). Catalysed by NAD+ diphosphatase: AQPE_4679.
Nicotinamide D-ribonucleotide <=> NAD+. ATP + Nicotinamide D-ribonucleotide <=> Diphosphate + NAD+ (R00137, EC 2.7.7.18). Catalysed by nicotinate-nucleotide adenylyltransferase: AQPE_1546.
NAD+ => NADP+. ATP + NAD+ <=> ADP + NADP+ (R00104, EC 2.7.1.23). Catalysed by NAD+ kinase: AQPE_4111.
NAD+ => Nicotinamide. NAD+ + Histone N6-acetyl-L-lysine + H2O <=> Nicotinamide + Histone-L-lysine + O-Acetyl-ADP-ribose + H+ (R10633, EC 2.3.1.286). Catalysed by NAD-dependent protein deacetylase/lipoamidase: AQPE_2210.
NAD+ => Nicotinamide. NAD+ + Protein N6-acetyl-L-lysine + H2O <=> Nicotinamide + Protein lysine + O-Acetyl-ADP-ribose + H+ (R10634, EC 2.3.1.286). Catalysed by NAD-dependent protein deacetylase/lipoamidase: AQPE_2210.
Nicotinamide D-ribonucleotide => Nicotinamide-beta-riboside. Nicotinamide D-ribonucleotide + H2O <=> Nicotinamide-beta-riboside + Orthophosphate (R02323, EC 3.1.3.5). Catalysed by 5'-nucleotidase: AQPE_0919; 5'/3'-nucleotidase: AQPE_4213.
Nicotinamide-beta-riboside <=> Nicotinamide. Nicotinamide-beta-riboside + Orthophosphate <=> Nicotinamide + alpha-D-Ribose 1-phosphate (R02294, EC 2.4.2.1). Catalysed by purine-nucleoside phosphorylase: AQPE_1613.

## Modules complete in this genome
NAD biosynthesis, aspartate => quinolinate => NAD (M00115)
